Glycine, serine, alanine, and threonine metabolism in Gramella forsetii KT0803
Subsystem of EMBL GEMs Gramella forsetii KT0803, a genome-scale metabolic model of Gramella forsetii KT0803. It holds 3 reactions and 2 genes.
The model file names no subsystems; reactions are grouped by the subsystem or pathway that their identifiers have in BiGG, VMH, KEGG or MetaCyc, so a group may be only a fragment of its pathway.

1. Glycine C acetyltransferase  irreversible, EC 2.3.1.37
   L-2-Amino-3-oxobutanoate + Coenzyme A => Acetyl-CoA + Glycine  (cytosol)
   Genes: WP_011711216.1

2. L-allo-Threonine Aldolase, EC 4.1.2.5
   L-Allo-threonine => Acetaldehyde + Glycine  (cytosol)
   Genes: WP_011710130.1

3. Threonine aldolase, EC 4.1.2.5
   L-Threonine => Acetaldehyde + Glycine  (cytosol)
   Genes: WP_011710130.1

Genes: WP_011711216.1, WP_011710130.1